Homologous recombination - Cellulomonas palmilytica
KEGG pathway cpal03440
Organism: Cellulomonas palmilytica (Prokaryotes > Bacteria > Actinomycetota > Cellulomonas)
Genes are placed on KEGG's reference pathway by orthology. The organism may not use every step.
Class: Genetic Information Processing > Replication and repair

## Genes
F1D97_03465: single-stranded DNA-binding protein [K03111]
F1D97_09120: single-stranded DNA-binding protein [K03111]
recF (F1D97_03315): DNA replication/repair protein RecF [K03629]
recO (F1D97_13790): DNA repair protein RecO [K03584]
recR (F1D97_01075): recombination protein RecR [K06187]
recA (F1D97_09900): recombinase RecA [K03553]
polA (F1D97_11955): DNA polymerase I [K02335; EC 2.7.7.7]
ruvA (F1D97_12130): Holliday junction branch migration protein RuvA [K03550]
ruvB (F1D97_12125): Holliday junction branch migration DNA helicase RuvB [K03551; EC 5.6.2.4]
ruvC (F1D97_12135): crossover junction endodeoxyribonuclease RuvC [K01159; EC 3.1.21.10]
F1D97_14320: ATP-dependent DNA helicase RecG [K03655; EC 5.6.2.4]
F1D97_08835: UvrD-helicase domain-containing protein [K03582; EC 3.1.11.5]
recC (F1D97_08840): exodeoxyribonuclease V subunit gamma [K03583; EC 3.1.11.5]
recD (F1D97_08830): exodeoxyribonuclease V subunit alpha [K03581; EC 3.1.11.5]
dnaE (F1D97_10210): DNA polymerase III subunit alpha [K02337; EC 2.7.7.7]
dnaN (F1D97_03325): DNA polymerase III subunit beta [K02338; EC 2.7.7.7]
holA (F1D97_13970): DNA polymerase III subunit delta [K02340; EC 2.7.7.7]
F1D97_05120: DNA polymerase III subunit delta' [K02341; EC 2.7.7.7]
F1D97_12805: DEDD exonuclease domain-containing protein [K02342; EC 2.7.7.7]
F1D97_15785: DNA polymerase III subunit epsilon [K02342; EC 2.7.7.7]
F1D97_11330: primosomal protein N' [K04066; EC 5.6.2.4]
